Lipid IV(A) biosynthesis in Centipeda flueggei ATCC 43531

Class: Glycolipid biosynthesis. Proteins placed by automatic annotation (unreviewed entries).

Sub-pathway: lipid IV(A) from (3R)-3-hydroxytetradecanoyl-[acyl-carrier-protein] and UDP-N-acetyl-alpha-D-glucosamine
Step 1 of 6: acyl-[acyl-carrier-protein]--UDP-N-acetylglucosamine O-acyltransferase (EC 2.3.1.129). Genes: lpxA (HMPREF0908_1440, C4V4J6)
  a (3R)-hydroxyacyl-[ACP] + UDP-N-acetyl-alpha-D-glucosamine = a UDP-3-O-[(3R)-3-hydroxyacyl]-N-acetyl-alpha-D-glucosamine + holo-[ACP] [RHEA:67812]
Step 2 of 6: UDP-3-O-acyl-N-acetylglucosamine deacetylase (EC 3.5.1.108). Genes: lpxC (HMPREF0908_1442, C4V4J8)
  a UDP-3-O-[(3R)-3-hydroxyacyl]-N-acetyl-alpha-D-glucosamine + H2O = a UDP-3-O-[(3R)-3-hydroxyacyl]-alpha-D-glucosamine + acetate [RHEA:67816]
Step 6 of 6: tetraacyldisaccharide 4'-kinase (EC 2.7.1.130). Genes: lpxK (HMPREF0908_1435, C4V4J1)
  a lipid A disaccharide + ATP = a lipid IVA + ADP + H(+) [RHEA:67840]
